# Protein biosynthesis > mRNA quality control > NGD No-Go Decay > Ribosome-associated Quality Control (RQC) complex > component RQC2

Organism: Sorghum bicolor
Source: MapMan bin assignment (PLAZA 5.0)

Genes assigned to this bin (1):
- LOC8068082 (nuclear export mediator factor NEMF)

Identifier: 17.3.3.2.3
Parent bin: Protein biosynthesis > mRNA quality control > NGD No-Go Decay > Ribosome-associated Quality Control (RQC) complex
